Lipoprotein biosynthesis (diacylglyceryl transfer) in Chryseobacterium carnipullorum

Class: Protein modification. Proteins placed by automatic annotation (unreviewed entries).

Member: phosphatidylglycerol--prolipoprotein diacylglyceryl transferase (EC 2.5.1.145). Genes: lgt (EG346_24175, A0A3G6M648), lgt (EG346_22655, A0A3G6MET8)
  L-cysteinyl-[prolipoprotein] + a 1,2-diacyl-sn-glycero-3-phospho-(1'-sn-glycerol) = an S-1,2-diacyl-sn-glyceryl-L-cysteinyl-[prolipoprotein] + sn-glycerol 1-phosphate + H(+) [RHEA:56712]
